A KEGG organism pathway
Organism: Myotis myotis (greater mouse-eared bat) (Eukaryotes > Animals > Mammals > Chiroptera)
Projected from a reference pathway through KEGG orthologs, so not all of it need apply to this organism.

Interactions and regulation (reference wiring, genes placed by orthology):
* Key: -> activation, -| inhibition, => induced expression, =| repressed expression, --- binding, -+- dissociation, ..> indirect effect, -/- lost interaction, ... state change.
* EGFR -> GRB2
* SOS2/SOS1 --- GRB2
* KRAS --- GRB2
* KRAS -> BRAF
* BRAF phosphorylates MAP2K1
* MAP2K1 phosphorylates MAPK3/MAPK1
* MAPK3/MAPK1 phosphorylates ETS1
* MAPK3/MAPK1 -| ETV6/ETV7

Genes:
* SPIRE2 (118652980): spire [K02098]
* 118663754: spire [K02098]
* PIWIL1 (118653030): piwi-like protein 1 [K02156]
* PIWIL2 (118658563): piwi-like protein 2 [K02156]
* PIWIL4 (118664146): piwi-like protein 4 [K02156]
* FMN2 (118678931): formin-2 [K02184]
* NOTCH1 (118655240): neurogenic locus notch homolog protein 1 isoform X1 [K02599]
* CPEB1 (118654989): cytoplasmic polyadenylation element-binding protein [K02602]
* CPEB4 (118658162): cytoplasmic polyadenylation element-binding protein [K02602]
* CPEB2 (118666640): cytoplasmic polyadenylation element-binding protein [K02602]
* CPEB3 (118669960): cytoplasmic polyadenylation element-binding protein [K02602]
* ETS1 (118678133): protein C-ets-1 isoform X1 [K02678]
* SOS2 (118654741): son of sevenless homolog 2 isoform X1 [K03099]
* SOS1 (118669078): son of sevenless homolog 1 isoform X1 [K03099]
* ETV6 (118651552): transcription factor ETV6 isoform X1 [K03211]
* ETV7 (118660452): transcription factor ETV7 isoform X1 [K03211]
* EGFR (118665909): epidermal growth factor receptor isoform X1 [K04361; EC 2.7.10.1]
* GRB2 (118671153): growth factor receptor-bound protein 2 isoform X1 [K04364]
* BRAF (118666337): serine/threonine-protein kinase B-raf isoform X1 [K04365; EC 2.7.11.1]
* MAP2K1 (118654213): dual specificity mitogen-activated protein kinase kinase 1 isoform X1 [K04368; EC 2.7.12.2]
* MAPK3 (118656605): mitogen-activated protein kinase 3 [K04371; EC 2.7.11.24]
* MAPK1 (118678650): mitogen-activated protein kinase 1 isoform X1 [K04371; EC 2.7.11.24]
* KRAS (118649554): GTPase KRas isoform X1 [K07827]
* NOTCH2 (118673433): neurogenic locus notch homolog protein 2 isoform X1 [K20994]
* NOTCH3 (118652571): neurogenic locus notch homolog protein 3 isoform X1 [K20995]
* NOTCH4 (118679629): neurogenic locus notch homolog protein 4 [K20996]

This pathway is Dorso-ventral axis formation - Myotis myotis (greater mouse-eared bat).
KEGG pathway mmyo04320
Class: Organismal Systems > Development and regeneration
